# Dennd4b
Organism: Rattus norvegicus (translated from human by orthology)
Identifier: A0A8I6AH06

Regulation collected from pathway and interaction resources:
- A0A0G2JSI8 regulates transcription of Dennd4b [HTRIdb; PMID 20610535]